Polypeptide chain elongation in Sphingomonas hengshuiensis

Class: Protein biosynthesis. Proteins placed by automatic annotation (unreviewed entries).

Other members. Genes: efp (TS85_08900, A0A7U4J7W3)
